Sphingolipid metabolism - Purpureocillium takamizusanense
KEGG pathway ptkz00600
Organism: Purpureocillium takamizusanense (Eukaryotes > Fungi > Ascomycetes > Sordariomycetes)
The steps and any description are KEGG's general ones. This genome's genes are matched to them by orthology.
Class: Metabolism > Lipid metabolism

## Sphingosine biosynthesis (module M00099, complete in this genome)
(1) Palmitoyl-CoA => 3-Dehydrosphinganine. Palmitoyl-CoA + L-Serine <=> 3-Dehydrosphinganine + CoA + CO2 (R01281, EC 2.3.1.50). Catalysed by serine palmitoyltransferase: LCB2 (JDV02_003587), LCB1_2 (JDV02_003646).
(2) 3-Dehydrosphinganine => Sphinganine. Sphinganine + NADP+ <=> 3-Dehydrosphinganine + NADPH + H+ (R02978, EC 1.1.1.102). Catalysed by 3-dehydrosphinganine reductase: TSC10 (JDV02_000732).
(3) Sphinganine => Dihydroceramide. Acyl-CoA + Sphinganine <=> CoA + Dihydroceramide (R06517, EC 2.3.1.297). Catalysed by very-long-chain ceramide synthase: lag1_1 (JDV02_000480), lag1_2 (JDV02_003042), lag1_3 (JDV02_003322), LAG1 (JDV02_007406).
(4) Dihydroceramide => N-Acylsphingosine. Dihydroceramide + 2 Ferrocytochrome b5 + Oxygen + 2 H+ <=> N-Acylsphingosine + 2 Ferricytochrome b5 + 2 H2O (R06519, EC 1.14.19.17). Catalysed by sphingolipid 4-desaturase/C4-monooxygenase: DES1 (JDV02_006993).
(5) N-Acylsphingosine => Sphingosine. N-Acylsphingosine + H2O <=> Fatty acid + Sphingosine (R01494, EC 3.5.1.23). Catalysed by neutral ceramidase: JDV02_002855, JDV02_006769, JDV02_008487.

## Sphingosine degradation (module M00100, complete in this genome)
(1) Sphingosine => Sphingosine 1-phosphate. Sphingosine + ATP <=> Sphingosine 1-phosphate + ADP (R01926, EC 2.7.1.91). Catalysed by sphingosine kinase: LCB4 (JDV02_005419).
(2) Sphingosine 1-phosphate => Ethanolamine phosphate. Sphingosine 1-phosphate <=> Ethanolamine phosphate + Hexadecenal (R06516, EC 4.1.2.27). Catalysed by sphinganine-1-phosphate aldolase: DPL1 (JDV02_002562).

## Further reactions
  N-Acylsphingosine => Glucosylceramide. UDP-glucose + N-Acylsphingosine <=> UDP + Glucosylceramide (R01497, EC 2.4.1.80). Catalysed by ceramide glucosyltransferase: HSX11 (JDV02_004819).
  Dihydroceramide => Sphinganine. Dihydroceramide + H2O <=> Fatty acid + Sphinganine (R06518, EC 3.5.1.23). Catalysed by dihydroceramidase: YDC1 (JDV02_001840); neutral ceramidase: JDV02_002855, JDV02_006769, JDV02_008487.
  Sphinganine => Sphinganine 1-phosphate. ATP + Sphinganine <=> ADP + Sphinganine 1-phosphate (R02976, EC 2.7.1.91). Catalysed by sphingosine kinase: LCB4.
  Sphinganine 1-phosphate => Ethanolamine phosphate. Sphinganine 1-phosphate <=> Ethanolamine phosphate + Hexadecanal (R02464, EC 4.1.2.27). Catalysed by sphinganine-1-phosphate aldolase: DPL1.
  Sphinganine 1-phosphate => Sphinganine. Sphinganine 1-phosphate + H2O <=> Sphinganine + Orthophosphate (R06520, EC 3.1.3.4, 3.1.3.-). Catalysed by dihydrosphingosine 1-phosphate phosphatase: LCB3 (JDV02_006065).
  Sphinganine => Phytosphingosine. Sphinganine + 2 Ferrocytochrome b5 + Oxygen + 2 H+ <=> Phytosphingosine + 2 Ferricytochrome b5 + H2O (R06525, EC 1.14.18.5). Catalysed by sphinganine C4-monooxygenase: SUR2 (JDV02_002746).
  Phytosphingosine => Phytoceramide. C26-CoA + Phytosphingosine <=> CoA + Phytoceramide (R06527, EC 2.3.1.297). Catalysed by very-long-chain ceramide synthase: lag1_1, lag1_2, lag1_3, LAG1.
  Phytoceramide => Phytosphingosine. Phytoceramide + H2O <=> Fatty acid + Phytosphingosine (R06528, EC 3.5.1.23). Catalysed by neutral ceramidase: JDV02_002855, JDV02_006769, JDV02_008487.
  Dihydroceramide => Phytoceramide. Dihydroceramide + 2 Ferrocytochrome b5 + Oxygen + 2 H+ <=> Phytoceramide + 2 Ferricytochrome b5 + H2O (R06526, EC 1.14.18.5). Catalysed by sphinganine C4-monooxygenase: SUR2.
  Sphingomyelin => N-Acylsphingosine. Sphingomyelin + H2O <=> N-Acylsphingosine + Choline phosphate (R02541, EC 3.1.4.12). Catalysed by sphingomyelin phosphodiesterase: JDV02_003084, JDV02_004160, JDV02_005048; sphingomyelin phosphodiesterase 2: ISC1 (JDV02_007062).
  Sphingomyelin => Ceramide 1-phosphate. Sphingomyelin + H2O <=> Choline + Ceramide 1-phosphate (R02542, EC 3.1.4.41). Catalysed by sphingomyelin phosphodiesterase D: JDV02_004670.
  Digalactosylceramide => Galactosylceramide. Digalactosylceramide + H2O <=> Galactosylceramide + D-Galactose (R04019, EC 3.2.1.22). Catalysed by alpha-galactosidase: JDV02_003417, AGL2 (JDV02_004097), JDV02_005706, JDV02_008335, JDV02_008337.
  Lactosylceramide => Glucosylceramide. Lactosylceramide + H2O <=> Glucosylceramide + D-Galactose (R03355, EC 3.2.1.23). Catalysed by beta-galactosidase: JDV02_004337, LAC4 (JDV02_010033).
  Gangliotriaosylceramide-II3 sulfate => Lactosylceramide sulfate. Gangliotriaosylceramide-II3 sulfate + H2O <=> Lactosylceramide sulfate + N-Acetyl-D-galactosamine (R12963, EC 3.2.1.52). Catalysed by hexosaminidase: NAG2_1 (JDV02_002935), HEX1 (JDV02_008846), JDV02_009761, JDV02_010021.
  GM4 => Galactosylceramide. Galactosylceramide + N-Acetylneuraminate <=> GM4 + H2O (R04018, EC 3.2.1.18). Catalysed by sialidase-1: JDV02_009141.
  Globoside => alpha-D-Galactosyl-(1->4)-beta-D-galactosyl-(1->4)-beta-D-glucosyl-(1<->1)-ceramide. alpha-D-Galactosyl-(1->4)-beta-D-galactosyl-(1->4)-beta-D-glucosyl-(1<->1)-ceramide + N-Acetyl-D-galactosamine <=> Globoside + H2O (R04184, EC 3.2.1.52). Catalysed by hexosaminidase: NAG2_1, HEX1, JDV02_009761, JDV02_010021.
  alpha-D-Galactosyl-(1->4)-beta-D-galactosyl-(1->4)-beta-D-glucosyl-(1<->1)-ceramide => Lactosylceramide. alpha-D-Galactosyl-(1->4)-beta-D-galactosyl-(1->4)-beta-D-glucosyl-(1<->1)-ceramide + H2O <=> D-Galactose + Lactosylceramide (R03618, EC 3.2.1.22). Catalysed by alpha-galactosidase: JDV02_003417, AGL2, JDV02_005706, JDV02_008335, JDV02_008337.
  N-Acetyl-D-galactosaminyl-(N-acetylneuraminyl)-D-galactosyl-D-glucosylceramide => GM3. N-Acetyl-D-galactosaminyl-(N-acetylneuraminyl)-D-galactosyl-D-glucosylceramide + H2O <=> GM3 + N-Acetyl-D-galactosamine (R04586, EC 3.2.1.52). Catalysed by hexosaminidase: NAG2_1, HEX1, JDV02_009761, JDV02_010021.
  GM3 => Lactosylceramide. Lactosylceramide + N-Acetylneuraminate <=> GM3 + H2O (R03491, EC 3.2.1.18). Catalysed by sialidase-1: JDV02_009141.
  GA2 => Lactosylceramide. GA2 + H2O <=> Lactosylceramide + N-Acetyl-D-galactosamine (R03492, EC 3.2.1.52). Catalysed by hexosaminidase: NAG2_1, HEX1, JDV02_009761, JDV02_010021.

## Modules complete in this genome
  Sphingosine biosynthesis (M00099)
  Sphingosine degradation (M00100)
  Ceramide biosynthesis (M00094)
